MapMan bin: Protein translocation > mitochondrion > inner mitochondrion membrane TIM translocation system > component Tim23
Species: Davidia involucrata
Database: MapMan bin assignment (PLAZA 5.0)
Identifier: 23.2.3.5
Parent bin: Protein translocation > mitochondrion > inner mitochondrion membrane TIM translocation system

Genes assigned to this bin (3):
- Dinv17772
- Dinv37890
- Dinv04005
